Nucleotide salvage pathway in Lachnospiraceae nov ERR1022277
Subsystem of AGORA2 Lachnospiraceae nov ERR1022277, a genome-scale metabolic model of Lachnospiraceae nov ERR1022277, version 2.01. It holds 4 reactions and 3 genes.
Reactions are grouped by the subsystem they have in other AGORA2 strains.

1. Adenine Phosphoribosyltransferase (ADPT), EC 2.4.2.7, 2.4.2.8
   Adenine + 5-Phospho-alpha-D-ribose 1-diphosphate => AMP + Diphosphate  (cytoplasm)
   Genes: ERR1022277.contigs.RAST.CDS.2765
   Rhea 16612; KEGG R00190; MetaNetX MNXR95482

2. Guanine Phosphoribosyltransferase (GUAPRT), EC 2.4.2.22, 2.4.2.7, 2.4.2.8
   Guanine + 5-Phospho-alpha-D-ribose 1-diphosphate => GMP + Diphosphate  (cytoplasm)
   Genes: ERR1022277.contigs.RAST.CDS.1350
   Rhea 25427; KEGG R01229; MetaNetX MNXR100409

3. Hypoxanthine Phosphoribosyltransferase (Hypoxanthine) (HXPRT), EC 2.4.2.8
   Hypoxanthine + 5-Phospho-alpha-D-ribose 1-diphosphate => IMP + Diphosphate  (cytoplasm)
   Genes: ERR1022277.contigs.RAST.CDS.1350
   Rhea 17976; KEGG R01132; MetaNetX MNXR100752

4. uracil phosphoribosyltransferase (UPPRT), EC 2.4.2.9
   5-Phospho-alpha-D-ribose 1-diphosphate + uracil => Diphosphate + UMP  (cytoplasm)
   Genes: unknown gene and ERR1022277.contigs.RAST.CDS.640
   KEGG R00966; MetaNetX MNXR105142